EMBL GEMs Mediterranea massiliensis Marseille P2645: Methionine Metabolism
Organism: Mediterranea massiliensis Marseille P2645
13 reactions and 8 genes.
The model file names no subsystems; reactions are grouped by the subsystem or pathway that their identifiers have in BiGG, VMH, KEGG or MetaCyc, so a group may be only a fragment of its pathway.

- S-Adenosyl-L-homocysteine + H2O <-> Adenosine + L-Homocysteine in the cytosol. Adenosylhomocysteinase (EC 3.3.1.1), no gene assigned.
- 5-Methyltetrahydrofolate + L-Homocysteine -> H+ + L-Methionine + 5,6,7,8-Tetrahydrofolate in the cytosol. Methionine synthase (EC 2.1.1.13), encoded by BQ7483_RS10650 [WP_022019753_1] or metH [WP_072545073_1].
- ATP + H2O + L-Methionine -> S-Adenosyl-L-methionine + Phosphate + Diphosphate in the cytosol. Methionine adenosyltransferase (EC 2.5.1.6), encoded by metK [WP_022021785_1].
- 5-Methyltetrahydrofolate + L-Homocysteine -> L-Methionine + 5,6,7,8-Tetrahydrofolate in the cytosol. METS (EC 2.1.1.13), encoded by metH [WP_072545073_1].
- S-Adenosyl-L-homocysteine + H2O -> Adenine + S-Ribosyl-L-homocysteine in the cytosol. S-adenosylhomocysteine nucleosidase (EC 3.2.2.9), encoded by BQ7483_RS15650 [WP_022020208_1].
- S-Ribosyl-L-homocysteine -> 4,5-dihydroxy-2,3-pentanedione + L-Homocysteine in the cytosol. S-ribosylhomocysteine cleavage enzyme (EC 4.4.1.21), encoded by BQ7483_RS15655 [WP_022020209_1].
- 4,5-dihydroxy-2,3-pentanedione -> (2R,4S)-2-methyl-2,4-dihydroxydihydrofuran-3-one in the cytosol. 4,5-dihydroxy-2,3-pentanedione cyclization (spontaneous), spontaneous (no gene).
- H2O + (2R,4S)-2-methyl-2,4-dihydroxydihydrofuran-3-one -> (2R,4S)-2-methyl-2,3,3,4-tetrahydroxytetrahydrofuran in the cytosol. (2R,4S)-2-methyl-2,3,3,4-tetrahydroxytetrahydrofuran synthesis (spontaneous), spontaneous (no gene).
- Acetyl-CoA + L-Homoserine <-> CoA + O Acetyl L homoserine in the cytosol. Homoserine O trans acetylase (EC 2.3.1.31), encoded by metA [WP_072544454_1].
- Hydrogen sulfide + O Acetyl L homoserine -> Acetate + H+ + L-Homocysteine in the cytosol. O acetylhomoserine  thiol  lyase (EC 2.5.1.49), encoded by BQ7483_RS06450 [WP_072545282_1].
- L-Homoserine + Succinyl-CoA -> CoA + O-Succinyl-L-homoserine in the cytosol. Homoserine O-succinyltransferase (EC 2.3.1.46), encoded by metA [WP_072544454_1].
- L-Cysteine + O-Succinyl-L-homoserine -> L-Cystathionine + H+ + Succinate in the cytosol. O-succinylhomoserine lyase (L-cysteine) (EC 2.5.1.48), no gene assigned.
- L-Cystathionine + H2O -> L-Homocysteine + Ammonium + Pyruvate in the cytosol. Cystathionine b-lyase (EC 4.4.1.8), encoded by BQ7483_RS01960 [WP_072544645_1].